# Sulfur metabolism - Gekko japonicus (Schlegel's Japanese gecko)
KEGG pathway gja00920
Organism: Gekko japonicus (Schlegel's Japanese gecko) (Eukaryotes > Animals > Reptiles > Squamata)
Genes are placed on KEGG's reference pathway by orthology. The organism may not use every step.
Class: Metabolism > Energy metabolism

Sulfur is an essential element for life and the metabolism of organic sulfur compounds plays an important role in the global sulfur cycle. Sulfur occurs in various oxidation states ranging from +6 in sulfate to -2 in sulfide (H2S). Sulfate reduction can occur in both an energy consuming assimilatory pathway and an energy producing dissimilatory pathway. The assimilatory pathway, which is found in a wide range of organisms, produces reduced sulfur compounds for the biosynthesis of S-containing amino acids and does not lead to direct excretion of sulfide. In the dissimilatory pathway, which is restricted to obligatory anaerobic bacterial and archaeal lineages, sulfate (or sulfur) is the terminal electron acceptor of the respiratory chain producing large quantities of inorganic sulfide. Both pathways start from the activation of sulfate by reaction with ATP to form adenylyl sulfate (APS). In the assimilatory pathway APS is converted to 3'-phosphoadenylyl sulfate (PAPS) and then reduced to sulfite, and sulfite is further reduced to sulfide by the assimilatory sulfite reductase. In the dissimilatory pathway APS is directly reduced to sulfite, and sulfite is further reduced to sulfide by the dissimilatory sulfite reductase. The capacity for oxidation of sulfur is quite widespread among bacteria and archaea, comprising phototrophs and chemolithoautotrophs. The SOX (sulfur-oxidation) system is a well-known sulfur oxidation pathway and is found in both photosynthetic and non-photosynthetic sulfur-oxidizing bacteria. Green sulfur bacteria and purple sulfur bacteria carry out anoxygenic photosynthesis with reduced sulfur compounds such as sulfide and elemental sulfur, as well as thiosulfate (in some species with the SOX system), as the electron donor for photoautotrophic growth. In some chemolithoautotrophic sulfur oxidizers (such as Thiobacillus denitrificans), it has been suggested that dissimilatory sulfur reduction enzymes operate in the reverse direction, forming a sulfur oxidation pathway from sulfite to APS and then to sulfate.

Reactions:
  Sulfate <=> Adenylyl sulfate. ATP + Sulfate <=> Diphosphate + Adenylyl sulfate (R00529, EC 2.7.7.4). Catalysed by 3'-phosphoadenosine 5'-phosphosulfate synthase: PAPSS1 (107115350), PAPSS2 (107120018).
  Adenylyl sulfate => 3'-Phosphoadenylyl sulfate. ATP + Adenylyl sulfate <=> ADP + 3'-Phosphoadenylyl sulfate (R00509, EC 2.7.1.25). Catalysed by 3'-phosphoadenosine 5'-phosphosulfate synthase: PAPSS1, PAPSS2.
  3'-Phosphoadenylyl sulfate => Adenylyl sulfate. 3'-Phosphoadenylyl sulfate + H2O <=> Adenylyl sulfate + Orthophosphate (R00508, EC 3.1.3.7). Catalysed by 3'(2'), 5'-bisphosphate nucleotidase: BPNT1 (107122317); Golgi-resident PAP phosphatase: BPNT2 (107113880).
  Sulfite => Sulfate. Sulfite + Oxygen + H2O <=> Sulfate + Hydrogen peroxide (R00533, EC 1.8.3.1). Catalysed by sulfite oxidase: SUOX (107108279).
  Hydrogen sulfide => S-Sulfanylglutathione. Hydrogen sulfide + Glutathione + Quinone <=> S-Sulfanylglutathione + Hydroquinone (R11929, EC 1.8.5.8). Catalysed by eukaryotic sulfide quinone oxidoreductase: SQOR (107124460).
  Methanethiol => Hydrogen sulfide. Methanethiol + Oxygen + H2O <=> Hydrogen sulfide + Formaldehyde + Hydrogen peroxide (R01851, EC 1.8.3.4). Catalysed by methanethiol oxidase: 107111427, 107120550, SELENBP1 (107120551).
  Thiosulfate => Sulfite. Thiosulfate + Cyanide ion <=> Sulfite + Thiocyanate (R01931, EC 2.8.1.1). Catalysed by thiosulfate/3-mercaptopyruvate sulfurtransferase: MPST (107123256), TST (107123258).
